# Biotin metabolism - Methanimicrococcus hongohii
KEGG pathway mehf00780
Organism: Methanimicrococcus hongohii (Prokaryotes > Archaea > Methanobacteriota > Methanimicrococcus)
Derived from the reference map by orthology, which does not show that the pathway is active here.
Only part of this genome's gene assignments is listed here.
Class: Metabolism > Metabolism of cofactors and vitamins

Biotin (vitamin H or vitamin B7) is the essential cofactor of biotin-dependent carboxylases, such as pyruvate carboxylase and acetyl-CoA carboxylase. Mammals cannot synthesize biotin, while in bacteria, fungi, and plants it is synthesized from pimelate thioester through different pathways. In E. coli and many organisms, pimelate thioester is derived from malonyl-ACP. The pathway starts with the methylation to malonyl-ACP methyl ester, followed by the fatty acid chain elongation cycle to form pimeloyl-ACP methyl ester, which is then demethylated to form pimeloyl-ACP. Pimeloyl-ACP is converted to biotin through the final four steps in the biotin bicyclic ring assembly, which are conserved among biotin-producing organisms. In B. subtilis, biotin is derived from pimeloyl-ACP formed by oxidative cleavage of long-chain acyl-ACPs. Some bacteria synthesize biotin from pimeloyl-CoA derived from pimelate. Biotin is covalently attached to biotin-dependent carboxylase by biotin protein ligase, also known as holocarboxylase synthase in mammals, to form an active holocarboxylase. After degradation of the biotinylated carboxylase into biocytin, it is further degraded by biotinidase to release free biotin, which is recycled in holocarboxylase synthesis. Biotin is catabolized by beta-oxidation of the valeric acid side chain or oxidation of sulfur in the heterocyclic ring.

Reactions
  3-Ketoglutaryl-[acp] methyl ester => 3-Hydroxyglutaryl-[acp] methyl ester. 3-Ketoglutaryl-[acp] methyl ester + NADPH + H+ <=> 3-Hydroxyglutaryl-[acp] methyl ester + NADP+ (R10116, EC 1.1.1.100). Catalysed by 3-oxoacyl-[acyl-carrier protein] reductase: fabG (MmiHf6_14110).
  3-Ketopimeloyl-[acp] methyl ester => 3-Hydroxypimeloyl-[acp] methyl ester. 3-Ketopimeloyl-[acp] methyl ester + NADPH + H+ <=> 3-Hydroxypimeloyl-[acp] methyl ester + NADP+ (R10120, EC 1.1.1.100). Catalysed by 3-oxoacyl-[acyl-carrier protein] reductase: fabG.
  Biotin => Biotinyl-5'-AMP. ATP + Biotin <=> Diphosphate + Biotinyl-5'-AMP (R01074, EC 6.3.4.15). Catalysed by BirA family transcriptional regulator, biotin operon repressor / biotin---[acetyl-CoA-carboxylase] ligase: birA (MmiHf6_15500).
  Biotinyl-5'-AMP => Holo-[carboxylase]. Biotinyl-5'-AMP + Apo-[carboxylase] <=> AMP + Holo-[carboxylase] (R05145, EC 6.3.4.15). Catalysed by BirA family transcriptional regulator, biotin operon repressor / biotin---[acetyl-CoA-carboxylase] ligase: birA.
